MapMan bin: RNA biosynthesis > organelle machinery > RNA polymerase activities > plastid-encoded RNA polymerase (PEP) complex > essential co-factor components > component PAP11/MURE
Species: Zoysia japonica ssp. nagirizaki
Database: MapMan bin assignment (PLAZA 5.0)
Identifier: 15.6.1.2.2.11
Parent bin: RNA biosynthesis > organelle machinery > RNA polymerase activities > plastid-encoded RNA polymerase (PEP) complex > essential co-factor components

Genes assigned to this bin (1):
- Zjn_sc00102.1.g00600.1.sm.mkhc
